Prephenate biosynthesis in Paenacidovorax monticola

Class: Metabolic intermediate biosynthesis. Proteins placed by automatic annotation (unreviewed entries).

Sub-pathway: prephenate from chorismate
Step 1 of 1: chorismate mutase (EC 5.4.99.5); prephenate dehydratase (EC 4.2.1.51). Genes: pheA (H9L24_06870, A0A7H0HL79)
  chorismate = prephenate [RHEA:13897]
  prephenate + H(+) = 3-phenylpyruvate + CO2 + H2O [RHEA:21648]
